S-adenosyl-L-methionine biosynthesis in Egretta garzetta

Class: Amino-acid biosynthesis. Proteins placed by automatic annotation (unreviewed entries).

Sub-pathway: S-adenosyl-L-methionine from L-methionine
Step 1 of 1: methionine adenosyltransferase (EC 2.5.1.6). Genes: Z169_12688 (A0A091JF71), Z169_13576 (A0A091JRM9)
  L-methionine + ATP + H2O = S-adenosyl-L-methionine + phosphate + diphosphate [RHEA:21080]

Not placed at a step:
Other members. Genes: Z169_04272 (A0A091JP44)
